Organism: Malus domestica
Source: MapMan bin assignment (PLAZA 5.0)

Genes assigned to this bin (8):
MD02G1058800 MD05G1170300 MD09G1067200 MD10G1158500 MD13G1061900 MD15G1193100 MD16G1060400 MD17G1060200

MapMan bin: RNA biosynthesis > transcriptional regulation > transcriptional repression > transcriptional co-repressor (AFP/NINJA)
Identifier: 15.5.51.3
Parent bin: RNA biosynthesis > transcriptional regulation > transcriptional repression
